Fatty acid beta-oxidation in Achromobacter pulmonis

Class: Lipid metabolism. Proteins placed by automatic annotation (unreviewed entries).

Member: long-chain-acyl-CoA dehydrogenase (EC 1.3.8.8); medium-chain acyl-CoA dehydrogenase (EC 1.3.8.7). Genes: fadE (C1I89_27080, A0A2N8KB33), fadE_1 (LMG26788_04065, A0A6S7E5G0), fadE_2 (LMG26788_05120, A0A6S7EVE4)
  a long-chain 2,3-saturated fatty acyl-CoA + oxidized [electron-transfer flavoprotein] + H(+) = a long-chain (2E)-enoyl-CoA + reduced [electron-transfer flavoprotein] [RHEA:17721]
  a medium-chain 2,3-saturated fatty acyl-CoA + oxidized [electron-transfer flavoprotein] + H(+) = a medium-chain (2E)-enoyl-CoA + reduced [electron-transfer flavoprotein] [RHEA:14477]
Member: 3-hydroxyacyl-CoA dehydrogenase (EC 1.1.1.35). Genes: C1I89_30265 (A0A2N8K9W9), C1I89_09400 (A0A2N8KLT4), fadJ_1 (LMG26788_00143, A0A6S7BV21), fadJ_2 (LMG26788_04067, A0A6S7E5H1), fadN (LMG26788_04069, A0A6S7E5H7)
  a (3S)-3-hydroxyacyl-CoA + NAD(+) = a 3-oxoacyl-CoA + NADH + H(+) [RHEA:22432]
Other members. Genes: C1I89_19080 (A0A2N8KES2)
